Organism: Tarenaya hassleriana
Source: MapMan bin assignment (PLAZA 5.0)

Genes assigned to this bin (1):
- THA.LOC104813523

MapMan bin: Cytoskeleton organisation > microtubular network > microtubule Tubulin heterodimer formation > gamma-Tubulin Ring Complex (gamma-TuRC) > component GCP5
Identifier: 20.1.2.1.5
Parent bin: Cytoskeleton organisation > microtubular network > microtubule Tubulin heterodimer formation > gamma-Tubulin Ring Complex (gamma-TuRC)
